# Selenocompound metabolism - Pyrococcus sp. ST04
KEGG pathway pys00450
Organism: Pyrococcus sp. ST04 (Prokaryotes > Archaea > Methanobacteriota > Pyrococcus)
Projected from a reference pathway through KEGG orthologs, so not all of it need apply to this organism.
Class: Metabolism > Metabolism of other amino acids

## Reactions
L-Selenocysteine => L-Alanine + Hydrogen selenide. L-Selenocysteine + Reduced acceptor <=> Hydrogen selenide + L-Alanine + Acceptor (R03599, EC 4.4.1.16). Catalysed by cysteine desulfurase / selenocysteine lyase: Py04_0315.
Selenate => Adenylyl selenate. ATP + Selenate <=> Diphosphate + Adenylyl selenate (R04929, EC 2.7.7.4). Catalysed by sulfate adenylyltransferase: Py04_0470.
L-Selenocysteine => L-Selenocystathionine. O-Phosphorylhomoserine + L-Selenocysteine <=> L-Selenocystathionine + Orthophosphate (R04944, EC 2.5.1.48). Catalysed by cystathionine gamma-synthase: Py04_0899.
Selenohomocysteine => L-Selenomethionine. Selenohomocysteine + 5-Methyltetrahydropteroyltri-L-glutamate <=> L-Selenomethionine + Tetrahydropteroyltri-L-glutamate (R09365, EC 2.1.1.14). Catalysed by 5-methyltetrahydropteroyltriglutamate--homocysteine methyltransferase: Py04_0896, Py04_0897.
L-Selenomethionine => Selenomethionyl-tRNA(Met). ATP + L-Selenomethionine + tRNA(Met) <=> AMP + Diphosphate + Selenomethionyl-tRNA(Met) (R04773, EC 6.1.1.10). Catalysed by methionyl-tRNA synthetase: Py04_0988.
L-Selenocysteine => L-Selenocystathionine. O-Succinyl-L-homoserine + L-Selenocysteine <=> L-Selenocystathionine + Succinate (R04946, EC 2.5.1.48). Catalysed by cystathionine gamma-synthase: Py04_0899.
Selenite => Hydrogen selenide. Hydrogen selenide + 3 NADP+ + 3 H2O <=> Selenite + 3 NADPH + 5 H+ (R03596, EC 1.8.1.9). Catalysed by thioredoxin reductase (NADPH): Py04_1326.
Methylselenic acid => Methaneselenol. 2 NADPH + 2 H+ + Methylselenic acid <=> 2 NADP+ + 2 H2O + Methaneselenol (R09372, EC 1.8.1.9). Catalysed by thioredoxin reductase (NADPH): Py04_1326.

## Compounds on the reference map, across all species
Protein; L-Alanine; Hydrogen selenide; Dimethyl selenide; Selenophosphoric acid; L-Selenomethionine; Selenomethionyl-tRNA(Met); Selenite; Adenylyl selenate; L-Selenocysteine; Se-Methyl-L-selenocysteine; Se-Methylselenomethionine; gamma-Glutamyl-Se-methylselenocysteine; Selenate; Selenohomocysteine; L-Selenocystathionine; Methaneselenol; L-Seryl-tRNA(Sec); L-Selenocysteinyl-tRNA(Sec); O-Phosphoseryl-tRNA(Sec); Selenodiglutathione; Glutathioselenol; Trimethylselenonium; 1-Methylseleno-N-acetyl-D-galactosamine; Methylselenic acid; Methylselenopyruvate; Methylselenocysteine Se-oxide
